Organism: Pseudomonas reinekei. Proteins placed by automatic annotation (unreviewed entries).

Member: dTDP-4-dehydrorhamnose reductase (EC 1.1.1.133). Genes: BVK86_27245 (A0A1H0JQ42), BVK86_23315 (A0A1Q9WMS3)
  dTDP-beta-L-rhamnose + NADP(+) = dTDP-4-dehydro-beta-L-rhamnose + NADPH + H(+) [RHEA:21796]

Pathway: LPS O-antigen biosynthesis (bacterial outer membrane biogenesis) in Pseudomonas reinekei.
